Organism: Flexibacter flexilis DSM 6793. Proteins placed by automatic annotation (unreviewed entries).

Sub-pathway: L-alanine and anthranilate from L-kynurenine
Step 1 of 1: kynureninase (EC 3.7.1.3). Genes: kynU (SAMN05421780_101732, A0A1I1EGI9)
  3-hydroxy-L-kynurenine + H2O = 3-hydroxyanthranilate + L-alanine + H(+) [RHEA:25143]
  L-kynurenine + H2O = anthranilate + L-alanine + H(+) [RHEA:16813]

Pathway: L-kynurenine degradation (amino-acid degradation) in Flexibacter flexilis DSM 6793.
